# Tyrosine metabolism - Campylobacter pinnipediorum
KEGG pathway cpin00350
Organism: Campylobacter pinnipediorum (Prokaryotes > Bacteria > Campylobacterota > Campylobacter)
The steps and any description are KEGG's general ones. This genome's genes are matched to them by orthology.
Class: Metabolism > Amino acid metabolism

Reactions
L-Tyrosine <=> 3-(4-Hydroxyphenyl)pyruvate. L-Tyrosine + 2-Oxoglutarate <=> 3-(4-Hydroxyphenyl)pyruvate + L-Glutamate (R00734, EC 2.6.1.1, 2.6.1.9). Catalysed by aspartate aminotransferase: aspB (CPIN18020_0737); histidinol-phosphate aminotransferase: hisC (CPIN18020_1474).
